RNA processing > RNA surveillance > mRNA deadenylation-dependent decay > mRNA decapping complex > scaffold component VCS
Solanum lycopersicum, MapMan bin assignment (PLAZA 5.0)

Identifier: 16.4.2.2.4
Parent bin: RNA processing > RNA surveillance > mRNA deadenylation-dependent decay > mRNA decapping complex

Genes assigned to this bin (2):
- LOC101249682 (enhancer of mRNA-decapping protein 4-like)
- LOC101268011 (enhancer of mRNA-decapping protein 4-like)
